Protein modification > phosphorylation > CMGC protein kinase superfamily > CK-II protein kinase heterodimer > catalytic subunit alpha
Quercus lobata, MapMan bin assignment (PLAZA 5.0)

Identifier: 18.4.3.9.1
Parent bin: Protein modification > phosphorylation > CMGC protein kinase superfamily > CK-II protein kinase heterodimer

Genes assigned to this bin (2):
- CKA3 (Protein kinase superfamily protein)
- QL06p039778
